One subsystem of EMBL GEMs Planktothrix serta PCC 8927, a genome-scale metabolic model of Planktothrix serta PCC 8927: 26 reactions and 37 genes.
The model file names no subsystems; reactions are grouped by the subsystem or pathway that their identifiers have in BiGG, VMH, KEGG or MetaCyc, so a group may be only a fragment of its pathway.

1. Alcohol dehydrogenase (ethanol, NADP), EC 1.1.1.1, 1.1.1.184, 1.1.1.2
   Ethanol + NADP+ ⇌ Acetaldehyde + H+ + NADPH  (cytosol)
   Genes: WP_083626355.1 or WP_083626629.1

2. Enolase, EC 4.2.1.11
   D-Glycerate 2-phosphate ⇌ H2O + Phosphoenolpyruvate  (cytosol)
   Genes: WP_083626850.1

3. Pyruvate kinase, EC 2.7.1.40
   ADP + H+ + Phosphoenolpyruvate → ATP + Pyruvate  (cytosol)
   Genes: WP_083618823.1 or WP_083620817.1

4. Pyruvate dehydrogenase, EC 2.3.1.12
   CoA + NAD+ + Pyruvate → Acetyl-CoA + CO2 + NADH  (cytosol)
   Genes: WP_083619840.1 and WP_083622277.1 and WP_083626023.1

5. Pyruvate-ferredoxin oxidoreductase, EC 1.2.7.1, 1.2.7.11
   CoA + Pyruvate + 2 Oxidized ferredoxin → Acetyl-CoA + CO2 + H+ + 2 Reduced ferredoxin  (cytosol)
   Genes: WP_083626117.1

6. Phosphoenolpyruvate synthase, EC 2.7.9.2
   ATP + H2O + Pyruvate → AMP + 2 H+ + Phosphoenolpyruvate + Phosphate  (cytosol)
   Genes: WP_083616583.1 or WP_083619863.1 or WP_083626066.1

7. Glucose-1-phosphatase, EC 3.1.3.10
   D-Glucose 1-phosphate + H2O → D-Glucose + Phosphate  (periplasm)
   Genes: WP_083621362.1

8. Glucose 6 phosphate isomerase, EC 5.3.1.9
   Beta D glucose 6 phosphate ⇌ D-Fructose 6-phosphate  (cytosol)
   Genes: WP_083627061.1

9. Fructose 6-phosphate aldolase, EC 4.1.2
   D-Fructose 6-phosphate ⇌ Dihydroxyacetone + Glyceraldehyde 3-phosphate  (cytosol)
   Genes: WP_083619368.1

10. Fructose-bisphosphate aldolase, EC 4.1.2.13
   D-Fructose 1,6-bisphosphate ⇌ Dihydroxyacetone phosphate + Glyceraldehyde 3-phosphate  (cytosol)
   Genes: WP_083621857.1

11. Triose-phosphate isomerase, EC 5.3.1.1
   Dihydroxyacetone phosphate ⇌ Glyceraldehyde 3-phosphate  (cytosol)
   Genes: WP_083617331.1

12. Glyceraldehyde-3-phosphate dehydrogenase, EC 1.2.1.59
   Glyceraldehyde 3-phosphate + NAD+ + Phosphate ⇌ 3-Phospho-D-glyceroyl phosphate + H+ + NADH  (cytosol)
   Genes: WP_083620769.1

13. Glyceraldehyde-3-phosphate dehydrogenase (NAD(P)+) (phosphorylating), EC 1.2.1.59
   3-Phospho-D-glyceroyl phosphate + H+ + NADPH → Glyceraldehyde 3-phosphate + NADP+ + Phosphate  (cytosol)
   Genes: WP_083623523.1

14. Phosphoglycerate kinase, EC 2.7.2.3
   3-Phospho-D-glycerate + ATP ⇌ 3-Phospho-D-glyceroyl phosphate + ADP  (cytosol)
   Genes: WP_083625794.1

15. Phosphofructokinase, EC 2.7.1.11
   ATP + D-Fructose 6-phosphate → ADP + D-Fructose 1,6-bisphosphate + H+  (cytosol)
   Genes: WP_083619388.1

16. Fructose-bisphosphatase, EC 3.1.3.11
   D-Fructose 1,6-bisphosphate + H2O → D-Fructose 6-phosphate + Phosphate  (cytosol)
   Genes: WP_083617524.1 or WP_083617719.1 or WP_083617791.1

17. Glucose-6-phosphate isomerase, EC 5.3.1.9
   D-Glucose 6-phosphate ⇌ D-Fructose 6-phosphate  (cytosol)
   Genes: WP_083627061.1

18. Phosphoglycerate mutase, EC 5.4.2.12
   D-Glycerate 2-phosphate ⇌ 3-Phospho-D-glycerate  (cytosol)
   Genes: WP_083617137.1 or WP_083617468.1 or WP_083617912.1 or WP_083623633.1 or WP_083627049.1

19. Glucose-6-phosphate phosphatase, EC 3.1.3.9
   D-Glucose 6-phosphate + H2O → D-Glucose + Phosphate  (cytosol)
   Genes: WP_083624037.1

20. Hexokinase (D-glucose:ATP), EC 2.7.1.2
   ATP + D-Glucose → ADP + D-Glucose 6-phosphate + H+  (cytosol)
   Genes: WP_083626054.1 or WP_083626294.1

21. 1,4-alpha-glucan branching enzyme (glycogen -> bglycogen), EC 2.4.1.18
   Glycogen → Branching glycogen  (cytosol)
   Genes: WP_083618551.1

22. Glycogen phosphorylase, EC 2.4.1.1
   Branching glycogen + Phosphate → D-Glucose 1-phosphate  (cytosol)
   Genes: WP_083623085.1

23. Glucose-1-phosphate adenylyltransferase, EC 2.7.7.27
   ATP + D-Glucose 1-phosphate + H+ → ADPglucose + Diphosphate  (cytosol)
   Genes: WP_083621362.1

24. Glycogen synthase (ADPGlc), EC 2.4.1.21
   ADPglucose → ADP + Glycogen + H+  (cytosol)
   Genes: WP_083619575.1

25. Glycogen phosphorylase
   Glycogen + Phosphate → D-Glucose 1-phosphate  (cytosol)
   Genes: WP_083618551.1 or WP_083622184.1 or WP_083623085.1

26. Glycogen debranching enzyme (bglycogen -> glycogen), EC 2.4.1.18
   Branching glycogen → Glycogen  (cytosol)
   Genes: WP_083625551.1

Genes: WP_083626355.1, WP_083626629.1, WP_083626850.1, WP_083619368.1, WP_083621857.1, WP_083617524.1, WP_083617719.1, WP_083617791.1, WP_083621362.1, WP_083627061.1, WP_083624037.1, WP_083620769.1, WP_083623523.1, WP_083618551.1, WP_083622184.1, WP_083623085.1, WP_083619575.1, WP_083625551.1, WP_083626054.1, WP_083626294.1, WP_083619840.1, WP_083622277.1, WP_083626023.1, WP_083619388.1, WP_083625794.1, WP_083617137.1, WP_083617468.1, WP_083617912.1, WP_083623633.1, WP_083627049.1, WP_083626117.1, WP_083616583.1, WP_083619863.1, WP_083626066.1, WP_083618823.1, WP_083620817.1, WP_083617331.1

Subsystem: Glycolysis / Gluconeogenesis